Biotin biosynthesis in Auxenochlorella protothecoides

Class: Cofactor biosynthesis. Proteins placed by automatic annotation (unreviewed entries).

Other members. Genes: F751_3696 (A0A087STM5)
